Phenylacetate degradation in Thermodesulfatator indicus DSM 15286

Class: Aromatic compound metabolism. Proteins placed by automatic annotation (unreviewed entries).

Member: phenylacetate--CoA ligase (EC 6.2.1.30). Genes: Thein_0154 (F8A8Z0), Thein_2213 (F8ADV0)
  2-phenylacetate + ATP + CoA = phenylacetyl-CoA + AMP + diphosphate [RHEA:20956]
